NAD(+) biosynthesis in Rufibacter radiotolerans

Class: Cofactor biosynthesis. Proteins placed by automatic annotation (unreviewed entries).

Sub-pathway: nicotinate D-ribonucleotide from nicotinate
Step 1 of 1: nicotinate phosphoribosyltransferase (EC 6.3.4.21). Genes: TH63_07295 (A0A0H4VJE4)
  5-phospho-alpha-D-ribose 1-diphosphate + nicotinate + ATP + H2O = nicotinate beta-D-ribonucleotide + ADP + phosphate + diphosphate [RHEA:36163]

Sub-pathway: quinolinate from L-kynurenine
Step 1 of 3: kynurenine 3-monooxygenase (EC 1.14.13.9). Genes: kmo (TH63_16265, A0A0H4VLY0)
  L-kynurenine + NADPH + O2 + H(+) = 3-hydroxy-L-kynurenine + NADP(+) + H2O [RHEA:20545]
Step 2 of 3: kynureninase (EC 3.7.1.3). Genes: kynU (TH63_16285, A0A0H4VNE6)
  3-hydroxy-L-kynurenine + H2O = 3-hydroxyanthranilate + L-alanine + H(+) [RHEA:25143]
  L-kynurenine + H2O = anthranilate + L-alanine + H(+) [RHEA:16813]
Step 3 of 3: 3-hydroxyanthranilate 3,4-dioxygenase (EC 1.13.11.6). Genes: nbaC (TH63_16320, A0A0H4VSS9)
  3-hydroxyanthranilate + O2 = (2Z,4Z)-2-amino-3-carboxymuconate 6-semialdehyde [RHEA:17953]

Sub-pathway: quinolinate from iminoaspartate
Step 1 of 1: quinolinate synthase (EC 2.5.1.72). Genes: nadA (TH63_04270, A0A0H4VU66)
  iminosuccinate + dihydroxyacetone phosphate = quinolinate + phosphate + 2 H2O + H(+) [RHEA:25888]

Sub-pathway: nicotinate D-ribonucleotide from quinolinate
Step 1 of 1: nicotinate-nucleotide diphosphorylase (carboxylating) (EC 2.4.2.19). Genes: TH63_18130 (A0A0H4VV65)
  nicotinate beta-D-ribonucleotide + CO2 + diphosphate = quinolinate + 5-phospho-alpha-D-ribose 1-diphosphate + 2 H(+) [RHEA:12733]

Sub-pathway: deamido-NAD(+) from nicotinate D-ribonucleotide
Step 1 of 1: nicotinate-nucleotide adenylyltransferase (EC 2.7.7.18). Genes: nadD (TH63_00980, A0A0H4VFX9)
  nicotinate beta-D-ribonucleotide + ATP + H(+) = deamido-NAD(+) + diphosphate [RHEA:22860]

Sub-pathway: NAD(+) from deamido-NAD(+) (L-Gln route)
Step 1 of 1: NAD(+) synthase (glutamine-hydrolyzing) (EC 6.3.5.1). Genes: nadE (TH63_02555, A0A0H4VLH3)
  deamido-NAD(+) + L-glutamine + ATP + H2O = L-glutamate + AMP + diphosphate + NAD(+) + H(+) [RHEA:24384]
